Organism: Brevibacterium ravenspurgense. Proteins placed by automatic annotation (unreviewed entries).

Sub-pathway: (S)-tetrahydrodipicolinate from L-aspartate
Step 1 of 4: aspartate kinase (EC 2.7.2.4). Genes: ask (Bravens_00574, A0A150HAG6)
  L-aspartate + ATP = 4-phospho-L-aspartate + ADP [RHEA:23776]
Step 2 of 4: aspartate-semialdehyde dehydrogenase (EC 1.2.1.11). Genes: asd (Bravens_00575, A0A150HA91)
  L-aspartate 4-semialdehyde + phosphate + NADP(+) = 4-phospho-L-aspartate + NADPH + H(+) [RHEA:24284]
Step 3 of 4: 4-hydroxy-tetrahydrodipicolinate synthase (EC 4.3.3.7). Genes: dapA (Bravens_00223, A0A150HCF5)
  L-aspartate 4-semialdehyde + pyruvate = (2S,4S)-4-hydroxy-2,3,4,5-tetrahydrodipicolinate + H2O + H(+) [RHEA:34171]
Step 4 of 4: 4-hydroxy-tetrahydrodipicolinate reductase (EC 1.17.1.8). Genes: dapB (Bravens_00220, A0A150HD71)
  (S)-2,3,4,5-tetrahydrodipicolinate + NADP(+) + H2O = (2S,4S)-4-hydroxy-2,3,4,5-tetrahydrodipicolinate + NADPH + H(+) [RHEA:35331]
  (S)-2,3,4,5-tetrahydrodipicolinate + NAD(+) + H2O = (2S,4S)-4-hydroxy-2,3,4,5-tetrahydrodipicolinate + NADH + H(+) [RHEA:35323]

Sub-pathway: DL-2,6-diaminopimelate from (S)-tetrahydrodipicolinate
Step 1 of 1: diaminopimelate dehydrogenase (EC 1.4.1.16). Genes: ddh (Bravens_00029, A0A150HCW7)
  meso-2,6-diaminopimelate + NADP(+) + H2O = (S)-2-amino-6-oxoheptanedioate + NH4(+) + NADPH + H(+) [RHEA:13561]

Sub-pathway: DL-2,6-diaminopimelate from LL-2,6-diaminopimelate
Step 1 of 1: diaminopimelate epimerase (EC 5.1.1.7). Genes: dapF (Bravens_00246, A0A150HCS4)
  (2S,6S)-2,6-diaminopimelate = meso-2,6-diaminopimelate [RHEA:15393]

Sub-pathway: L-lysine from DL-2,6-diaminopimelate
Step 1 of 1: diaminopimelate decarboxylase (EC 4.1.1.20). Genes: lysA (Bravens_01418, A0A150H8L9)
  meso-2,6-diaminopimelate + H(+) = L-lysine + CO2 [RHEA:15101]

Pathway: L-lysine biosynthesis via DAP pathway (amino-acid biosynthesis) in Brevibacterium ravenspurgense.
